# Sytl5
Organism: Mus musculus (translated from human by orthology)
Identifier: Q80T23
Protein name: Synaptotagmin-like protein 5

Regulation collected from pathway and interaction resources:
Ar (Androgen receptor) regulates transcription of Sytl5 [HTRIdb; PMID 20610535]
Binding partners, no direction known: Cep70 [HuRI, IntAct; PMID 25416956, 31515488]; Rab27a [HINT, HPRD, HuRI; PMID 12051743, 33961781]; Rab27b [HINT, HuRI, IntAct; PMID 33961781, 25416956, 31515488]